TRNA-queuosine biosynthesis in Deinococcus arenae

Class: tRNA modification. Proteins placed by automatic annotation (unreviewed entries).

Member: preQ1 synthase (EC 1.7.1.13). Genes: queF (GCM10008956_27360, A0A8H9L9G2)
  7-aminomethyl-7-carbaguanine + 2 NADP(+) = 7-cyano-7-carbaguanine + 2 NADPH + 3 H(+) [RHEA:13409]
Member: tRNA-guanosine(34) preQ1 transglycosylase (EC 2.4.2.29). Genes: tgt (GCM10008956_36210, A0A8H9LAB0)
  7-aminomethyl-7-carbaguanine + guanosine(34) in tRNA = 7-aminomethyl-7-carbaguanosine(34) in tRNA + guanine [RHEA:24104]
Member: S-adenosylmethionine:tRNA ribosyltransferase-isomerase (EC 2.4.99.17). Genes: queA (GCM10008956_02100, A0A8H9L3V6)
  7-aminomethyl-7-carbaguanosine(34) in tRNA + S-adenosyl-L-methionine = epoxyqueuosine(34) in tRNA + adenine + L-methionine + 2 H(+) [RHEA:32155]
